Folate transport and metabolism - Ethanoligenens harbinense
KEGG pathway eha04981
Organism: Ethanoligenens harbinense (Prokaryotes > Bacteria > Clostridia > Ethanoligenens)
Derived from the reference map by orthology, which does not show that the pathway is active here.
Class: Organismal Systems > Digestive system

Genes:
  Ethha_1469: 5-formyltetrahydrofolate cyclo-ligase [K01934; EC 6.3.3.2]
  Ethha_0447: Glycine hydroxymethyltransferase [K00600; EC 2.1.2.1]
  Ethha_1378: homocysteine S-methyltransferase [K00548; EC 2.1.1.13]
